Protein lipoylation via exogenous pathway in Orthonyx spaldingii

Class: Protein modification. Proteins placed by automatic annotation (unreviewed entries).

Sub-pathway: protein N(6)-(lipoyl)lysine from lipoate
Step 2 of 2: lipoyl amidotransferase (EC 2.3.1.200). Genes: Lipt1 (ORTSPA_R14083, A0A7K8H211)
  N(6)-[(R)-lipoyl]-L-lysyl-[glycine-cleavage complex H protein] + L-lysyl-[lipoyl-carrier protein] = L-lysyl-[glycine-cleavage complex H protein] + N(6)-[(R)-lipoyl]-L-lysyl-[lipoyl-carrier protein] [RHEA:16413]
  (R)-lipoyl-5'-AMP + L-lysyl-[lipoyl-carrier protein] = N(6)-[(R)-lipoyl]-L-lysyl-[lipoyl-carrier protein] + AMP + 2 H(+) [RHEA:20473]
